A KEGG organism pathway
Organism: Bombus pascuorum (common carder bee) (Eukaryotes > Animals > Insects > Hymenoptera)
The steps and any description are KEGG's general ones. This genome's genes are matched to them by orthology.

Reactions:
* Imidazole-4-acetaldehyde => Imidazole-4-acetate. Imidazole-4-acetaldehyde + NAD+ + H2O <=> Imidazole-4-acetate + NADH + H+ (R04065, EC 1.2.1.3). Catalysed by aldehyde dehydrogenase (NAD+): Aldh (132913967), 132915475; aldehyde dehydrogenase family 7 member A1: Aldh7A1 (132906509).
* Carnosine => L-Histidine. Carnosine + H2O <=> beta-Alanine + L-Histidine (R01166, EC 3.4.13.18). Catalysed by cytosolic nonspecific dipeptidase: Cndp2 (132916261).
* L-Histidine => Histamine. L-Histidine <=> Histamine + CO2 (R01167, EC 4.1.1.22). Catalysed by histidine decarboxylase: Hdc (132910984).
* N-Methylhistamine => Methylimidazole acetaldehyde. N-Methylhistamine + H2O + Oxygen <=> Methylimidazole acetaldehyde + Ammonia + Hydrogen peroxide (R04674, EC 1.4.3.4). Catalysed by monoamine oxidase: 132914528.
* Methylimidazole acetaldehyde => Methylimidazoleacetic acid. Methylimidazole acetaldehyde + NAD+ + H2O <=> Methylimidazoleacetic acid + NADH + H+ (R04996, EC 1.2.1.5). Catalysed by aldehyde dehydrogenase (NAD(P)+): Aldh-III (132906266).

Name of this pathway: Histidine metabolism - Bombus pascuorum (common carder bee)
KEGG pathway bpas00340
Class: Metabolism > Amino acid metabolism
